External stimuli response > symbiont > common symbiotic signalling pathway (CSSP) > LysM receptor kinase (NFR1/LYK3)
Physcomitrium patens, MapMan bin assignment (MapMan store resource 542)

Identifier: 26.10.1.1
Parent bin: External stimuli response > symbiont > common symbiotic signalling pathway (CSSP)

Genes assigned to this bin (2):
- pp3c1_6050v3.1
- pp3c7_26350v3.1
